5-phospho-alpha-D-ribose 1-diphosphate biosynthesis in Paenibacillus sambharensis

Class: Metabolic intermediate biosynthesis. Proteins placed by automatic annotation (unreviewed entries).

Sub-pathway: 5-phospho-alpha-D-ribose 1-diphosphate from D-ribose 5-phosphate (route I)
Step 1 of 1: ribose-phosphate diphosphokinase (EC 2.7.6.1). Genes: prs (DNH61_11445, A0A2W1LJJ4)
  D-ribose 5-phosphate + ATP = 5-phospho-alpha-D-ribose 1-diphosphate + AMP + H(+) [RHEA:15609]

Not placed at a step:
Member: phosphopentomutase (EC 5.4.2.7). Genes: deoB (DNH61_22845, A0A2W1LEK6)
  alpha-D-ribose 1-phosphate = D-ribose 5-phosphate [RHEA:18793]
  2-deoxy-alpha-D-ribose 1-phosphate = 2-deoxy-D-ribose 5-phosphate [RHEA:27658]
